# NRCAM
Organism: Ovis aries

Ligands in cell-cell communication lists:
1. CNTN2: listed by ConnectomeDB2025; inferred from the human pair; PMID 12139915, 1720120, 8641271
2. NCAN: listed by ConnectomeDB2025; inferred from the human pair; PMID 7513709
3. NFASC: listed by ConnectomeDB2025; inferred from the human pair; PMID 8922386, 9321706
4. SEMA6C: listed by ConnectomeDB2025; inferred from the human pair; PMID 22632726
5. SEMA6D: listed by ConnectomeDB2025; inferred from the human pair; PMID 22632726